Riboflavin metabolism - Mesorhizobium erdmanii
KEGG pathway merd00740
Organism: Mesorhizobium erdmanii (Prokaryotes > Bacteria > Alphaproteobacteria > Mesorhizobium)
Genes are placed on KEGG's reference pathway by orthology. The organism may not use every step.
Class: Metabolism > Metabolism of cofactors and vitamins

Riboflavin biosynthesis, plants and bacteria, GTP => riboflavin/FMN/FAD (module M00125, partly present)
1. GTP => 2,5-Diamino-6-(5-phospho-D-ribosylamino)pyrimidin-4(3H)-one. GTP + 4 H2O <=> Formate + 2,5-Diamino-6-(5-phospho-D-ribosylamino)pyrimidin-4(3H)-one + 2 Orthophosphate (R00425, EC 3.5.4.25). Catalysed by 3,4-dihydroxy 2-butanone 4-phosphate synthase / GTP cyclohydrolase II: ribB (EB233_25180).
2. 2,5-Diamino-6-(5-phospho-D-ribosylamino)pyrimidin-4(3H)-one => 5-Amino-6-(5'-phosphoribosylamino)uracil. 2,5-Diamino-6-(5-phospho-D-ribosylamino)pyrimidin-4(3H)-one + H2O <=> 5-Amino-6-(5'-phosphoribosylamino)uracil + Ammonia (R03459, EC 3.5.4.26). Catalysed by diaminohydroxyphosphoribosylaminopyrimidine deaminase / 5-amino-6-(5-phosphoribosylamino)uracil reductase: ribD (EB233_22035).
3. 5-Amino-6-(5'-phosphoribosylamino)uracil => 5-Amino-6-(5'-phospho-D-ribitylamino)uracil. 5-Amino-6-(5'-phospho-D-ribitylamino)uracil + NADP+ <=> 5-Amino-6-(5'-phosphoribosylamino)uracil + NADPH + H+ (R03458, EC 1.1.1.193). Catalysed by diaminohydroxyphosphoribosylaminopyrimidine deaminase / 5-amino-6-(5-phosphoribosylamino)uracil reductase: ribD.
4. 5-Amino-6-(5'-phospho-D-ribitylamino)uracil => 5-Amino-6-(1-D-ribitylamino)uracil. Reaction R07280. No gene is listed for this step.
5. New starting compound: D-Ribulose 5-phosphate => L-3,4-Dihydroxybutan-2-one 4-phosphate. D-Ribulose 5-phosphate <=> L-3,4-Dihydroxybutan-2-one 4-phosphate + Formate (R07281, EC 4.1.99.12). Catalysed by 3,4-dihydroxy 2-butanone 4-phosphate synthase / GTP cyclohydrolase II: ribB.
6. 5-Amino-6-(1-D-ribitylamino)uracil + L-3,4-Dihydroxybutan-2-one 4-phosphate => 6,7-Dimethyl-8-(D-ribityl)lumazine. 5-Amino-6-(1-D-ribitylamino)uracil + L-3,4-Dihydroxybutan-2-one 4-phosphate <=> 6,7-Dimethyl-8-(D-ribityl)lumazine + 2 H2O + Orthophosphate (R04457, EC 2.5.1.78). Catalysed by 6,7-dimethyl-8-ribityllumazine synthase: EB233_22025, EB233_25845.
7. 6,7-Dimethyl-8-(D-ribityl)lumazine => Riboflavin. 2 6,7-Dimethyl-8-(D-ribityl)lumazine <=> Riboflavin + 5-Amino-6-(1-D-ribitylamino)uracil (R00066, EC 2.5.1.9). Catalysed by riboflavin synthase: EB233_22030.
8. Riboflavin => FMN. ATP + Riboflavin <=> ADP + FMN (R00549, EC 2.7.1.26). Catalysed by riboflavin kinase / FMN adenylyltransferase: EB233_22880.
9. FMN => FAD. ATP + FMN <=> Diphosphate + FAD (R00161, EC 2.7.7.2). Catalysed by riboflavin kinase / FMN adenylyltransferase: EB233_22880.

Further reactions
* FMN => Reduced FMN. Reduced FMN + NAD+ <=> FMN + NADH + H+ (R05705, EC 1.5.1.36). Catalysed by flavin-dependent trigonelline monooxygenase, reductase component: EB233_08790.
* Reduced FMN => Dimethylbenzimidazole. Reduced FMN + Oxygen <=> Dimethylbenzimidazole + D-Erythrose 4-phosphate + H2O (R09083, EC 1.13.11.79). Catalysed by 5,6-dimethylbenzimidazole synthase: bluB (EB233_25160).
* FMN => Reduced FMN. Reduced FMN + NADP+ <=> FMN + NADPH + H+ (R05706, EC 1.5.1.38). Catalysed by FMN reductase: msuE (EB233_01500).
* FAD => FADH2. FADH2 + NAD+ <=> FAD + NADH + H+ (R09748, EC 1.5.1.36). Catalysed by flavin-dependent trigonelline monooxygenase, reductase component: EB233_08790.
